A KEGG organism pathway
Organism: Thermus parvatiensis (Prokaryotes > Bacteria > Deinococcota > Thermus)
Genes are placed on KEGG's reference pathway by orthology. The organism may not use every step.

[Reaction sequence 1 (genes listed for only part of it)]
(1) L-Aspartate => 4-Phospho-L-aspartate. ATP + L-Aspartate <=> ADP + 4-Phospho-L-aspartate (R00480, EC 2.7.2.4). Catalysed by aspartate kinase: AV541_08020.
(2) 4-Phospho-L-aspartate => L-Aspartate 4-semialdehyde. L-Aspartate 4-semialdehyde + Orthophosphate + NADP+ <=> 4-Phospho-L-aspartate + NADPH + H+ (R02291, EC 1.2.1.11). Catalysed by aspartate-semialdehyde dehydrogenase: AV541_07965.
(3) L-Aspartate 4-semialdehyde <=> L-Homoserine. Reaction R01773 or R01775. No gene is listed for this step.
(4) L-Homoserine <=> O-Succinyl-L-homoserine. Succinyl-CoA + L-Homoserine <=> CoA + O-Succinyl-L-homoserine (R01777, EC 2.3.1.46). Catalysed by homoserine O-acetyltransferase/O-succinyltransferase: AV541_06925.
(5) O-Succinyl-L-homoserine => L-Cystathionine. Reaction R03260. No gene is listed for this step.
(6) From the product of step 3: L-Homoserine => O-Phospho-L-homoserine. ATP + L-Homoserine <=> ADP + O-Phospho-L-homoserine (R01771, EC 2.7.1.39). Catalysed by homoserine kinase: AV541_03760.
(7) O-Phospho-L-homoserine => L-Cystathionine. Reaction R13363. No gene is listed for this step.
(8) L-Cystathionine => L-Homocysteine. L-Cystathionine + H2O <=> L-Homocysteine + Ammonia + Pyruvate (R01286, EC 4.4.1.13). Catalysed by cysteine-S-conjugate beta-lyase: AV541_02660.
(9) L-Homocysteine => L-Methionine. 5-Methyltetrahydrofolate + L-Homocysteine <=> Tetrahydrofolate + L-Methionine (R00946, EC 2.1.1.13). Catalysed by 5-methyltetrahydrofolate--homocysteine methyltransferase: AV541_07555.

[Further reactions]
* L-Methionine => S-Adenosyl-L-methionine. Orthophosphate + Diphosphate + S-Adenosyl-L-methionine <=> ATP + L-Methionine + H2O (R00177, EC 2.5.1.6). Catalysed by S-adenosylmethionine synthetase: AV541_02545.
* S-Adenosyl-L-methionine => S-Adenosylmethioninamine. S-Adenosyl-L-methionine + H+ <=> S-Adenosylmethioninamine + CO2 (R00178, EC 4.1.1.50). Catalysed by S-adenosylmethionine decarboxylase: AV541_06605, AV541_03505.
* 5'-Methylthioadenosine => S-Methyl-5-thio-D-ribose 1-phosphate. 5'-Methylthioadenosine + Orthophosphate <=> Adenine + S-Methyl-5-thio-D-ribose 1-phosphate (R01402, EC 2.4.2.28). Catalysed by purine-nucleoside/S-methyl-5'-thioadenosine phosphorylase / adenosine deaminase: AV541_00795.
* S-Methyl-5-thio-D-ribose 1-phosphate <=> S-Methyl-5-thio-D-ribulose 1-phosphate (R04420, EC 5.3.1.23). Catalysed by methylthioribose-1-phosphate isomerase: AV541_05405.
* O-Acetyl-L-serine + Hydrogen sulfide => L-Cysteine. O-Acetyl-L-serine + Hydrogen sulfide <=> L-Cysteine + Acetate (R00897, EC 2.5.1.47). Catalysed by cysteine synthase: AV541_00720.
* Methanethiol => L-Methionine. O-Acetyl-L-homoserine + Methanethiol <=> L-Methionine + Acetate (R00651, EC 2.5.1.49). Catalysed by O-acetylhomoserine (thiol)-lyase: AV541_04985.
* L-Homoserine => O-Acetyl-L-homoserine. Acetyl-CoA + L-Homoserine <=> CoA + O-Acetyl-L-homoserine (R01776, EC 2.3.1.31). Catalysed by homoserine O-acetyltransferase/O-succinyltransferase: AV541_06925.
* O-Acetyl-L-homoserine => L-Homocysteine. O-Acetyl-L-homoserine + Hydrogen sulfide <=> L-Homocysteine + Acetate (R01287, EC 2.5.1.49). Catalysed by O-acetylhomoserine (thiol)-lyase: AV541_04985.
* O-Acetyl-L-homoserine => L-Homocysteine. O-Acetyl-L-homoserine + Thiosulfate + Thioredoxin + H+ <=> L-Homocysteine + Sulfite + Thioredoxin disulfide + Acetate (R02026). Catalysed by O-acetylhomoserine (thiol)-lyase: AV541_04985.
* 2-Oxobutanoate <=> (S)-2-Aminobutanoate. (S)-2-Aminobutanoate + 2-Oxoglutarate <=> 2-Oxobutanoate + L-Glutamate (R10991, EC 2.6.1.42). Catalysed by branched-chain amino acid aminotransferase: AV541_09710.
* L-Cysteine <=> Pyruvate. L-Cysteine + H2O <=> Hydrogen sulfide + Pyruvate + Ammonia (R00782, EC 4.4.1.13). Catalysed by cysteine-S-conjugate beta-lyase: AV541_02660.
* Mercaptopyruvate => 3-Mercaptolactate. 3-Mercaptolactate + NAD+ <=> Mercaptopyruvate + NADH + H+ (R03104, EC 1.1.1.27). Catalysed by L-lactate dehydrogenase: AV541_05200.
* Mercaptopyruvate => Pyruvate. Mercaptopyruvate + Thioredoxin <=> Hydrogen sulfide + Pyruvate + Thioredoxin disulfide (R03105, EC 2.8.1.2). Catalysed by thiosulfate/3-mercaptopyruvate sulfurtransferase: AV541_02645, AV541_05610.
* L-Cystine => Thiocysteine. L-Cystine + H2O <=> Pyruvate + Ammonia + Thiocysteine (R02408, EC 4.4.1.13). Catalysed by cysteine-S-conjugate beta-lyase: AV541_02660.
* L-Serine => Dehydroalanine. L-Serine <=> Dehydroalanine + H2O (R00590, EC 4.3.1.17). Catalysed by L-serine dehydratase: AV541_07005.
* O-Phospho-L-serine => L-Cysteine. O-Phospho-L-serine + Hydrogen sulfide <=> L-Cysteine + Orthophosphate (R07274, EC 2.5.1.47). Catalysed by cysteine synthase: AV541_00720.

This pathway is Cysteine and methionine metabolism - Thermus parvatiensis.
KEGG pathway tpar00270
Class: Metabolism > Amino acid metabolism
